5-phospho-alpha-D-ribose 1-diphosphate biosynthesis in Alkaliphilus peptidifermentans DSM 18978

Class: Metabolic intermediate biosynthesis. Proteins placed by automatic annotation (unreviewed entries).

Sub-pathway: 5-phospho-alpha-D-ribose 1-diphosphate from D-ribose 5-phosphate (route I)
Step 1 of 1: ribose-phosphate diphosphokinase (EC 2.7.6.1). Genes: prs (SAMN03080606_00188, A0A1G5AL95)
  D-ribose 5-phosphate + ATP = 5-phospho-alpha-D-ribose 1-diphosphate + AMP + H(+) [RHEA:15609]

Not placed at a step:
Member: phosphopentomutase (EC 5.4.2.7). Genes: deoB (SAMN03080606_03432, A0A1G5KEF5)
  2-deoxy-alpha-D-ribose 1-phosphate = 2-deoxy-D-ribose 5-phosphate [RHEA:27658]
  alpha-D-ribose 1-phosphate = D-ribose 5-phosphate [RHEA:18793]
